Tyrosine metabolism - Bacillus paramycoides JYZ-SD5
KEGG pathway bpay00350
Organism: Bacillus paramycoides JYZ-SD5 (Prokaryotes > Bacteria > Bacilli > Caryophanales)
Projected from a reference pathway through KEGG orthologs, so not all of it need apply to this organism.
Only part of this genome's gene assignments is listed here.
Class: Metabolism > Amino acid metabolism

[Reactions]
- L-Tyrosine <=> 3-(4-Hydroxyphenyl)pyruvate. L-Tyrosine + 2-Oxoglutarate <=> 3-(4-Hydroxyphenyl)pyruvate + L-Glutamate (R00734, EC 2.6.1.1, 2.6.1.9). Catalysed by aspartate aminotransferase: aspB (AAG068_07785); histidinol-phosphate aminotransferase: hisC (AAG068_07650), hisC (AAG068_14465).
- 3,4-Dihydroxyphenylethyleneglycol <=> 3,4-Dihydroxymandelaldehyde. 3,4-Dihydroxyphenylethyleneglycol + NAD+ <=> 3,4-Dihydroxymandelaldehyde + NADH + H+ (R04880, EC 1.1.1.1). Catalysed by acetaldehyde dehydrogenase / alcohol dehydrogenase: adhE (AAG068_21940).
